MapMan bin: Photosynthesis > calvin cycle > ribulose-1,5-bisphosphat carboxylase/oxygenase (RuBisCo) activity
Species: Spirodela polyrhiza
Database: MapMan bin assignment (MapMan store resource 545)
Identifier: 1.2.1
Parent bin: Photosynthesis > calvin cycle
Child terms with annotated genes: Photosynthesis > calvin cycle > ribulose-1,5-bisphosphat carboxylase/oxygenase (RuBisCo) activity > RuBisCo heterodimer (5); Photosynthesis > calvin cycle > ribulose-1,5-bisphosphat carboxylase/oxygenase (RuBisCo) activity > RuBisCo assembly (13); Photosynthesis > calvin cycle > ribulose-1,5-bisphosphat carboxylase/oxygenase (RuBisCo) activity > RuBisCo regulation (7)

Photosynthesis > calvin cycle > ribulose-1,5-bisphosphat carboxylase/oxygenase (RuBisCo) activity > RuBisCo heterodimer (5):
- spipo19g0027700
- yp_004769638.1
- spipo10g0010300
- spipo14g0042700
- spipo30g0009500

Photosynthesis > calvin cycle > ribulose-1,5-bisphosphat carboxylase/oxygenase (RuBisCo) activity > RuBisCo assembly (13):
- spipo0g0032100
- spipo11g0015500
- spipo11g0016200
- spipo11g0057000
- spipo12g0014200
- spipo16g0039200
- spipo17g0043100
- spipo1g0025400
- spipo21g0001800
- spipo2g0030700
- spipo2g0071300
- spipo5g0039700
- spipo5g0043900

Photosynthesis > calvin cycle > ribulose-1,5-bisphosphat carboxylase/oxygenase (RuBisCo) activity > RuBisCo regulation (7):
spipo0g0009300, spipo0g0069100, spipo1g0062700, spipo22g0039000, spipo23g0013400, spipo2g0036000, spipo7g0063900
